Organism: Spirodela polyrhiza
Source: MapMan bin assignment (PLAZA 5.0)

Component ORC1 (1):
Spipo24G0012600

Component ORC2 (1):
Spipo20G0001100

Component ORC3 (1):
Spipo5G0075800

Component ORC4 (1):
Spipo14G0038800

Component ORC5 (1):
Spipo3G0083000

Component ORC6 (1):
Spipo4G0023000

MapMan bin: Cell cycle organisation > DNA replication > preinitiation > origin recognition complex
Identifier: 13.2.1.1
Parent bin: Cell cycle organisation > DNA replication > preinitiation
Child terms with annotated genes: Cell cycle organisation > DNA replication > preinitiation > origin recognition complex > component ORC1 (1); Cell cycle organisation > DNA replication > preinitiation > origin recognition complex > component ORC2 (1); Cell cycle organisation > DNA replication > preinitiation > origin recognition complex > component ORC3 (1); Cell cycle organisation > DNA replication > preinitiation > origin recognition complex > component ORC4 (1); Cell cycle organisation > DNA replication > preinitiation > origin recognition complex > component ORC5 (1); Cell cycle organisation > DNA replication > preinitiation > origin recognition complex > component ORC6 (1)
